Organism: Homo sapiens

Predicted complexes listed under this subunit:
1. RASGEF1B, [this subunit] [hu.MAP3]

Subunit: DNAAF8